Coenzyme metabolism > iron-sulfur cluster assembly machinery > mitochondrial ISC system
Marchantia polymorpha, MapMan bin assignment (MapMan store resource 538)

Identifier: 7.11.2
Parent bin: Coenzyme metabolism > iron-sulfur cluster assembly machinery
Child terms with annotated genes: Coenzyme metabolism > iron-sulfur cluster assembly machinery > mitochondrial ISC system > assembly phase (8); Coenzyme metabolism > iron-sulfur cluster assembly machinery > mitochondrial ISC system > transfer phase (7); Coenzyme metabolism > iron-sulfur cluster assembly machinery > mitochondrial ISC system > export machinery (3)

Coenzyme metabolism > iron-sulfur cluster assembly machinery > mitochondrial ISC system > assembly phase (8):
mapoly0009s0241 mapoly0030s0074 mapoly0037s0022 mapoly0046s0056 mapoly0098s0024 mapoly0125s0046 mapoly0158s0005 mapoly0184s0007

Coenzyme metabolism > iron-sulfur cluster assembly machinery > mitochondrial ISC system > transfer phase (7):
- mapoly0010s0052
- mapoly0014s0047
- mapoly0013s0060
- mapoly0089s0053
- mapoly0055s0040
- mapoly0200s0003
- mapoly0089s0049

Coenzyme metabolism > iron-sulfur cluster assembly machinery > mitochondrial ISC system > export machinery (3):
mapoly0049s0019 mapoly0001s0331 mapoly0036s0053
